Pathway: Oxidative phosphorylation - Vibrio syngnathi
KEGG pathway vsy00190
Organism: Vibrio syngnathi (Prokaryotes > Bacteria > other Gammaproteobacteria > Vibrio)
Projected from a reference pathway through KEGG orthologs, so not all of it need apply to this organism.
Class: Metabolism > Energy metabolism

Reactions:
* Succinate + Quinone => Fumarate + Hydroquinone. Quinone + Succinate <=> Hydroquinone + Fumarate (R02164, EC 1.3.5.1). Catalysed by succinate dehydrogenase flavoprotein subunit: sdhA (K08M4_21260); succinate dehydrogenase iron-sulfur subunit: sdhB (K08M4_21250); succinate dehydrogenase cytochrome b subunit: sdhC (K08M4_21280); succinate dehydrogenase membrane anchor subunit: sdhD (K08M4_21270); succinate dehydrogenase flavoprotein subunit: frdA (K08M4_27310); succinate dehydrogenase iron-sulfur subunit: frdB (K08M4_27320); succinate dehydrogenase subunit C: frdC (K08M4_27330); succinate dehydrogenase subunit D: frdD (K08M4_27340).

Other genes on the map:
* ndh (K08M4_19810): NADH dehydrogenase [K03885; EC 1.6.5.9]
* petA (K08M4_25360): Ubiquinol-cytochrome c reductase iron-sulfur subunit [K00411; EC 7.1.1.8]
* petB (K08M4_25350): Cytochrome b [K00412]
* fbcH (K08M4_25340): Cytochrome b/c1 [K00413]
* ctaB (K08M4_33440): Protoheme IX farnesyltransferase [K02257; EC 2.5.1.141]
* ctaE (K08M4_33390): Cytochrome c oxidase subunit 3 [K02276; EC 7.1.1.9]
* ctaD (K08M4_33370): Cytochrome c oxidase subunit 1 [K02274; EC 7.1.1.9]
* ctaC (K08M4_33360): Cytochrome c oxidase subunit 2 precursor [K02275; EC 7.1.1.9]
* ctaG (K08M4_33380): Cytochrome c oxidase assembly protein CtaG [K02258]
* ctaA (K08M4_33430): Heme A synthase [K02259; EC 1.17.99.9]
* K08M4_15380: hypothetical protein [K00404; EC 7.1.1.9]
* K08M4_38610: hypothetical protein [K00404; EC 7.1.1.9]
* K08M4_15370: Cytochrome C oxidase, mono-heme subunit/FixO [K00405]
* K08M4_38620: Cytochrome C oxidase, mono-heme subunit/FixO [K00405]
* K08M4_15360: Cbb3-type cytochrome oxidase component FixQ [K00407]
* ccoP2 (K08M4_15350): Cbb3-type cytochrome c oxidase subunit CcoP2 [K00406]
* cydA (K08M4_11080): Cytochrome bd-I ubiquinol oxidase subunit 1 [K00425; EC 7.1.1.7]
* cydB (K08M4_11090): Cytochrome bd-I ubiquinol oxidase subunit 2 [K00426; EC 7.1.1.7]
* cydX (K08M4_11100): Cytochrome bd-I ubiquinol oxidase subunit X [K00424; EC 7.1.1.7]
* atpA (K08M4_29780): ATP synthase subunit alpha [K02111; EC 7.1.2.2, 7.2.2.1]
* atpD (K08M4_29760): ATP synthase subunit beta [K02112; EC 7.1.2.2, 7.2.2.1]
* atpG (K08M4_29770): ATP synthase gamma chain [K02115]
* atpH (K08M4_29790): ATP synthase subunit delta [K02113]
* atpC (K08M4_29750): ATP synthase epsilon chain [K02114]
* atpB (K08M4_29820): ATP synthase subunit a [K02108]
* atpF (K08M4_29800): ATP synthase subunit b [K02109]
* atpE (K08M4_29810): ATP synthase subunit c [K02110]
* ppaC (K08M4_18800): putative manganese-dependent inorganic pyrophosphatase [K15986; EC 3.6.1.1]
* ppk (K08M4_24100): Polyphosphate kinase [K00937; EC 2.7.4.1]

Modules complete in this genome:
* Fumarate reductase, prokaryotes (M00150)
* Cytochrome c oxidase, cbb3-type (M00156)
* Cytochrome bd ubiquinol oxidase (M00153)
* Succinate dehydrogenase, prokaryotes (M00149)
* Cytochrome bc1 complex respiratory unit (M00151)
* Cytochrome c oxidase, prokaryotes (M00155)
* F-type ATPase, prokaryotes and chloroplasts (M00157)
